Organism: Marchantia polymorpha
Source: MapMan bin assignment (MapMan store resource 538)

Genes assigned to this bin (1):
- mapoly0074s0001

MapMan bin: Protein translocation > nucleus > nucleocytoplasmic transport > nuclear transport receptor activities > export karyopherin (XPO1)
Identifier: 23.5.2.1.7
Parent bin: Protein translocation > nucleus > nucleocytoplasmic transport > nuclear transport receptor activities
